A KEGG organism pathway
Organism: Agaricus bisporus var. burnettii JB137-S8 (Eukaryotes > Fungi > Basidiomycetes > Agaricomycetes)
Projected from a reference pathway through KEGG orthologs, so not all of it need apply to this organism.

[Reactions]
- Ammonia => L-Glutamine. ATP + L-Glutamate + Ammonia <=> ADP + Orthophosphate + L-Glutamine (R00253, EC 6.3.1.2). Catalysed by glutamine synthetase: AGABI1DRAFT_111081 (AGABI1DRAFT111081), AGABI1DRAFT_113332 (AGABI1DRAFT113332).
- L-Glutamate <=> Ammonia. L-Glutamate + NAD+ + H2O <=> 2-Oxoglutarate + Ammonia + NADH + H+ (R00243, EC 1.4.1.2). Catalysed by glutamate dehydrogenase: AGABI1DRAFT_113776 (AGABI1DRAFT113776).
- L-Glutamate <=> Ammonia. L-Glutamate + NADP+ + H2O <=> 2-Oxoglutarate + Ammonia + NADPH + H+ (R00248, EC 1.4.1.4). Catalysed by glutamate dehydrogenase (NADP+): AGABI1DRAFT_115791 (AGABI1DRAFT115791).
- L-Glutamine => L-Glutamate. 2 L-Glutamate + NAD+ <=> L-Glutamine + 2-Oxoglutarate + NADH + H+ (R00093, EC 1.4.1.14). Catalysed by glutamate synthase (NADH): AGABI1DRAFT_104661 (AGABI1DRAFT104661).
- CO2 => HCO3-. HCO3- + H+ <=> CO2 + H2O (R10092, EC 4.2.1.1). Catalysed by carbonic anhydrase: AGABI1DRAFT_111160 (AGABI1DRAFT111160), AGABI1DRAFT_116063 (AGABI1DRAFT116063), AGABI1DRAFT_66376 (AGABI1DRAFT66376).
- HCO3- + Cyanate => Carbamate. Cyanate + H+ + HCO3- <=> CO2 + Carbamate (R03546, EC 4.2.1.104). Catalysed by cyanate lyase: AGABI1DRAFT_40995 (AGABI1DRAFT40995).
- 2-Nitropropane => Nitrite. Ethylnitronate + Oxygen + Reduced FMN <=> Acetaldehyde + Nitrite + FMN + H2O (R00025, EC 1.13.12.16). Catalysed by nitronate monooxygenase: AGABI1DRAFT_105369 (AGABI1DRAFT105369).
- Formamide => Ammonia + Formate. Formamide + H2O <=> Formate + Ammonia (R00524, EC 3.5.1.49). Catalysed by formamidase: AGABI1DRAFT_76237 (AGABI1DRAFT76237).
- Nitrile => Ammonia. Nitrile + 2 H2O <=> Carboxylate + Ammonia (R00540, EC 3.5.5.1). Catalysed by nitrilase: AGABI1DRAFT_35296 (AGABI1DRAFT35296).

Name of this pathway: Nitrogen metabolism - Agaricus bisporus var. burnettii JB137-S8
KEGG pathway abp00910
Class: Metabolism > Energy metabolism
